A KEGG organism pathway
Organism: Achromobacter xylosoxidans A8 (Prokaryotes > Bacteria > Betaproteobacteria > Achromobacter)
Projected from a reference pathway through KEGG orthologs, so not all of it need apply to this organism.

Reaction sequence 1:
Step 1: L-Valine <=> 3-Methyl-2-oxobutanoic acid. L-Valine + 2-Oxoglutarate <=> 3-Methyl-2-oxobutanoic acid + L-Glutamate (R01214, EC 2.6.1.42). Catalysed by branched-chain amino acid aminotransferase: ilvE (AXYL_01012), AXYL_01507.
Step 2: 3-Methyl-2-oxobutanoic acid => 2-Dehydropantoate. 5,10-Methylenetetrahydrofolate + 3-Methyl-2-oxobutanoic acid + H2O <=> Tetrahydrofolate + 2-Dehydropantoate (R01226, EC 2.1.2.11). Catalysed by 3-methyl-2-oxobutanoate hydroxymethyltransferase: panB (AXYL_00276).
Step 3: 2-Dehydropantoate <=> (R)-Pantoate. (R)-Pantoate + NADP+ <=> 2-Dehydropantoate + NADPH + H+ (R02472, EC 1.1.1.169). Catalysed by 2-dehydropantoate 2-reductase: panE1 (AXYL_00049), panE2 (AXYL_05755).
Step 4: New starting compound: L-Aspartate => beta-Alanine. L-Aspartate <=> beta-Alanine + CO2 (R00489, EC 4.1.1.11). Catalysed by aspartate 1-decarboxylase: panD (AXYL_02151).
Step 5: (R)-Pantoate + beta-Alanine => Pantothenate. ATP + (R)-Pantoate + beta-Alanine <=> AMP + Diphosphate + Pantothenate (R02473, EC 6.3.2.1). Catalysed by pantoate--beta-alanine ligase: panC (AXYL_00548).

Reaction sequence 2:
Step 1: Pantothenate => D-4'-Phosphopantothenate. ATP + Pantothenate <=> ADP + D-4'-Phosphopantothenate (R03018, EC 2.7.1.33). Catalysed by type III pantothenate kinase: baf (AXYL_06278).
Step 2: D-4'-Phosphopantothenate => (R)-4'-Phosphopantothenoyl-L-cysteine. CTP + D-4'-Phosphopantothenate + L-Cysteine <=> CMP + Diphosphate + (R)-4'-Phosphopantothenoyl-L-cysteine (R04231, EC 6.3.2.5). Catalysed by phosphopantothenoylcysteine decarboxylase / phosphopantothenate---cysteine ligase: coaBC (AXYL_04084).
Step 3: (R)-4'-Phosphopantothenoyl-L-cysteine => Pantetheine 4'-phosphate. (R)-4'-Phosphopantothenoyl-L-cysteine <=> Pantetheine 4'-phosphate + CO2 (R03269, EC 4.1.1.36). Catalysed by phosphopantothenoylcysteine decarboxylase / phosphopantothenate---cysteine ligase: coaBC.
Step 4: Pantetheine 4'-phosphate <=> Dephospho-CoA. ATP + Pantetheine 4'-phosphate <=> Diphosphate + Dephospho-CoA (R03035, EC 2.7.7.3). Catalysed by pantetheine-phosphate adenylyltransferase: coaD (AXYL_05574).
Step 5: Dephospho-CoA => CoA. ATP + Dephospho-CoA <=> ADP + CoA (R00130, EC 2.7.1.24). Catalysed by dephospho-CoA kinase: coaE (AXYL_00552).

Further reactions:
3-Aminopropanal => beta-Alanine. 3-Aminopropanal + NAD+ + H2O <=> beta-Alanine + NADH + H+ (R00904, EC 1.2.1.3). Catalysed by aldehyde dehydrogenase (NAD+): AXYL_02611, AXYL_06097.
CoA + Apo-[acyl-carrier protein] => Acyl-carrier protein + Adenosine 3',5'-bisphosphate. CoA + Apo-[acyl-carrier protein] <=> Adenosine 3',5'-bisphosphate + Acyl-carrier protein (R01625, EC 2.7.8.7, 2.7.8.-). Catalysed by holo-[acyl-carrier protein] synthase: acpS (AXYL_04379); 4'-phosphopantetheinyl transferase: AXYL_01874, AXYL_02362, AXYL_02594.
Pyruvate => (S)-2-Acetolactate. (S)-2-Acetolactate + CO2 <=> 2 Pyruvate (R00226, EC 2.2.1.6). Catalysed by acetolactate synthase I/II/III large subunit: ilvB1 (AXYL_00060), atrC (AXYL_00539), ilvB2 (AXYL_00803), ilvB3 (AXYL_01238), AXYL_03046, AXYL_03087, AXYL_03092, AXYL_04688, AXYL_05024, AXYL_05048, AXYL_05508; acetolactate synthase I/III small subunit: ilvN (AXYL_01239).
(S)-2-Acetolactate => (R)-2,3-Dihydroxy-3-methylbutanoate. (R)-2,3-Dihydroxy-3-methylbutanoate + NADP+ <=> (S)-2-Acetolactate + NADPH + H+ (R04439, EC 1.1.1.86). Catalysed by ketol-acid reductoisomerase: ilvC (AXYL_01240).
(R)-2,3-Dihydroxy-3-methylbutanoate => 3-Methyl-2-oxobutanoic acid. (R)-2,3-Dihydroxy-3-methylbutanoate <=> 3-Methyl-2-oxobutanoic acid + H2O (R04441, EC 4.2.1.9). Catalysed by dihydroxy-acid dehydratase: ilvD1 (AXYL_00765), ilvD2 (AXYL_03789), ilvD3 (AXYL_05937).
5,6-Dihydrouracil => 3-Ureidopropionate. 5,6-Dihydrouracil + H2O <=> 3-Ureidopropionate (R02269, EC 3.5.2.2). Catalysed by dihydropyrimidinase: AXYL_06010.
3-Ureidopropionate => beta-Alanine. 3-Ureidopropionate + H2O <=> beta-Alanine + CO2 + Ammonia (R00905, EC 3.5.1.6). Catalysed by beta-ureidopropionase / N-carbamoyl-L-amino-acid hydrolase: uraD (AXYL_01641), AXYL_02403, AXYL_02512, AXYL_03091, AXYL_03528, AXYL_04424.
Pantetheine => Pantetheine 4'-phosphate. ATP + Pantetheine <=> ADP + Pantetheine 4'-phosphate (R02971, EC 2.7.1.33). Catalysed by type III pantothenate kinase: baf.
N-((R)-Pantothenoyl)-L-cysteine => (R)-4'-Phosphopantothenoyl-L-cysteine. ATP + N-((R)-Pantothenoyl)-L-cysteine <=> ADP + (R)-4'-Phosphopantothenoyl-L-cysteine (R04391, EC 2.7.1.33). Catalysed by type III pantothenate kinase: baf.

The pathway described above: Pantothenate and CoA biosynthesis - Achromobacter xylosoxidans A8
KEGG pathway axy00770
Class: Metabolism > Metabolism of cofactors and vitamins

Modules complete in this genome:
Valine/isoleucine biosynthesis, pyruvate => valine / 2-oxobutanoate => isoleucine (M00019)
Pantothenate biosynthesis, valine/L-aspartate => pantothenate (M00119)
Coenzyme A biosynthesis, pantothenate => CoA (M00120)
